L-homocysteine biosynthesis in Mycobacterium gordonae

Class: Amino-acid biosynthesis. Proteins placed by automatic annotation (unreviewed entries).

Sub-pathway: L-homocysteine from S-adenosyl-L-homocysteine
Step 1 of 1: adenosylhomocysteinase (EC 3.13.2.1). Genes: ahcY (AWC08_00910, A0A1X1VYE0)
  S-adenosyl-L-homocysteine + H2O = L-homocysteine + adenosine [RHEA:21708]
